CARF: predicted functional interactions
Reactome functional interaction network. Organism: Homo sapiens.

CARF has a predicted functional interaction (classifier score) with RCOR3 (0.90), ZFP90 (0.89).